A KEGG organism pathway
Organism: Streptococcus constellatus subsp. pharyngis C232 (Prokaryotes > Bacteria > Bacilli > Streptococcus)
The steps and any description are KEGG's general ones. This genome's genes are matched to them by orthology.

[Reactions]
- L-Glutamate <=> Ammonia + 2-Oxoglutarate. L-Glutamate + NADP+ + H2O <=> 2-Oxoglutarate + Ammonia + NADPH + H+ (R00248, EC 1.4.1.4). Catalysed by glutamate dehydrogenase (NADP+): gdhA (SCRE_0243).
- L-Glutamate => L-Glutamine. ATP + L-Glutamate + Ammonia <=> ADP + Orthophosphate + L-Glutamine (R00253, EC 6.3.1.2). Catalysed by glutamine synthetase: glnA (SCRE_1690).
- L-Glutamine => Ammonia + L-Glutamate. L-Glutamine + H2O <=> L-Glutamate + Ammonia (R00256, EC 6.3.5.5). Catalysed by carbamoyl-phosphate synthase large subunit: carB (SCRE_0959); carbamoyl-phosphate synthase small subunit: carA (SCRE_0960).
- L-Glutamine => Carbamoyl phosphate. 2 ATP + L-Glutamine + HCO3- + H2O <=> 2 ADP + Orthophosphate + L-Glutamate + Carbamoyl phosphate (R00575, EC 6.3.5.5). Catalysed by carbamoyl-phosphate synthase large subunit: carB; carbamoyl-phosphate synthase small subunit: carA.
- L-Glutamine => D-Glucosamine 6-phosphate. L-Glutamine + D-Fructose 6-phosphate <=> L-Glutamate + D-Glucosamine 6-phosphate (R00768, EC 2.6.1.16). Catalysed by glutamine---fructose-6-phosphate transaminase (isomerizing): glmS (SCRE_1680).
- L-Glutamine => 5-Phosphoribosylamine. 5-Phosphoribosylamine + Diphosphate + L-Glutamate <=> L-Glutamine + 5-Phospho-alpha-D-ribose 1-diphosphate + H2O (R01072, EC 2.4.2.14). Catalysed by amidophosphoribosyltransferase: purF (SCRE_0049).
- L-Alanine <=> Pyruvate. L-Alanine + 2-Oxoglutarate <=> Pyruvate + L-Glutamate (R00258, EC 2.6.1.2). Catalysed by alanine-synthesizing transaminase: aspC (SCRE_1532).
- Pyruvate => L-Alanine. L-Alanine + NAD+ + H2O <=> Pyruvate + Ammonia + NADH + H+ (R00396, EC 1.4.1.1). Catalysed by alanine dehydrogenase: ald (SCRE_0768).
- L-Asparagine => L-Aspartate. L-Asparagine + H2O <=> L-Aspartate + Ammonia (R00485, EC 3.5.1.1). Catalysed by L-asparaginase: ansB (SCRE_1535).
- L-Asparagine => 2-Oxosuccinamate. L-Asparagine + 2-Oxo acid <=> 2-Oxosuccinamate + L-Amino acid (R01346, EC 2.6.1.14). Catalysed by asparagine---oxo-acid transaminase: asp (SCRE_0919).
- L-Aspartate => N6-(1,2-Dicarboxyethyl)-AMP. GTP + IMP + L-Aspartate <=> GDP + Orthophosphate + N6-(1,2-Dicarboxyethyl)-AMP (R01135, EC 6.3.4.4). Catalysed by adenylosuccinate synthase: purA (SCRE_0142).
- N6-(1,2-Dicarboxyethyl)-AMP => Fumarate. N6-(1,2-Dicarboxyethyl)-AMP <=> Fumarate + AMP (R01083, EC 4.3.2.2). Catalysed by adenylosuccinate lyase: purB (SCRE_0062).
- L-Aspartate => N-Carbamoyl-L-aspartate. Carbamoyl phosphate + L-Aspartate <=> Orthophosphate + N-Carbamoyl-L-aspartate (R01397, EC 2.1.3.2). Catalysed by aspartate carbamoyltransferase catalytic subunit: pyrB (SCRE_0961).

Name of this pathway: Alanine, aspartate and glutamate metabolism - Streptococcus constellatus subsp. pharyngis C232
KEGG pathway scon00250
Class: Metabolism > Amino acid metabolism
